Pectin degradation in Thermoanaerobacter siderophilus SR4

Class: Glycan metabolism. Proteins placed by automatic annotation (unreviewed entries).

Sub-pathway: 2-dehydro-3-deoxy-D-gluconate from pectin
Step 4 of 5: 5-dehydro-4-deoxy-D-glucuronate isomerase (EC 5.3.1.17). Genes: kduI (ThesiDRAFT1_0538, I8QX92)
  5-dehydro-4-deoxy-D-glucuronate = 3-deoxy-D-glycero-2,5-hexodiulosonate [RHEA:23896]
